Organism: Streptococcus equi subsp. zooepidemicus H70. Proteins placed by automatic annotation (unreviewed entries).

Member: tetrahydrofolate synthase (EC 6.3.2.17). Genes: SZO_09010 (C0MEX4)
  (6S)-5,6,7,8-tetrahydrofolyl-(gamma-L-Glu)(n) + L-glutamate + ATP = (6S)-5,6,7,8-tetrahydrofolyl-(gamma-L-Glu)(n+1) + ADP + phosphate + H(+) [RHEA:10580]
Member: UDP-N-acetylmuramoyl-L-alanine--D-glutamate ligase (EC 6.3.2.9). Genes: murD (SZO_14000, C0MD55)
  UDP-N-acetyl-alpha-D-muramoyl-L-alanine + D-glutamate + ATP = UDP-N-acetyl-alpha-D-muramoyl-L-alanyl-D-glutamate + ADP + phosphate + H(+) [RHEA:16429]
Member: UDP-N-acetylmuramoyl-L-alanyl-D-glutamate--L-lysine ligase (EC 6.3.2.7). Genes: murE (SZO_03550, C0MGT2)
  UDP-N-acetyl-alpha-D-muramoyl-L-alanyl-D-glutamate + L-lysine + ATP = UDP-N-acetyl-alpha-D-muramoyl-L-alanyl-gamma-D-glutamyl-L-lysine + ADP + phosphate + H(+) [RHEA:17969]
Member: UDP-N-acetylglucosamine 1-carboxyvinyltransferase (EC 2.5.1.7). Genes: murA (SZO_13180, C0MCM0), murA (SZO_11600, C0MH14)
  phosphoenolpyruvate + UDP-N-acetyl-alpha-D-glucosamine = UDP-N-acetyl-3-O-(1-carboxyvinyl)-alpha-D-glucosamine + phosphate [RHEA:18681]
Member: UDP-N-acetylmuramoyl-tripeptide--D-alanyl-D-alanine ligase (EC 6.3.2.10). Genes: murF (SZO_13540, C0MCV6)
  D-alanyl-D-alanine + UDP-N-acetyl-alpha-D-muramoyl-L-alanyl-gamma-D-glutamyl-meso-2,6-diaminopimelate + ATP = UDP-N-acetyl-alpha-D-muramoyl-L-alanyl-gamma-D-glutamyl-meso-2,6-diaminopimeloyl-D-alanyl-D-alanine + ADP + phosphate + H(+) [RHEA:28374]
  UDP-N-acetyl-alpha-D-muramoyl-L-alanyl-gamma-D-glutamyl-L-lysine + D-alanyl-D-alanine + ATP = UDP-N-acetyl-alpha-D-muramoyl-L-alanyl-gamma-D-glutamyl-L-lysyl-D-alanyl-D-alanine + ADP + phosphate + H(+) [RHEA:16085]
Member: lipid II isoglutaminyl synthase (glutamine-hydrolyzing) (EC 6.3.5.13); glutaminase (EC 3.5.1.2). Genes: gatD (SZO_07450, C0MDM7)
  beta-D-GlcNAc-(1->4)-Mur2Ac(oyl-L-Ala-gamma-D-Glu-L-Lys-D-Ala-D-Ala)-di-trans,octa-cis-undecaprenyl diphosphate + L-glutamine + ATP + H2O = beta-D-GlcNAc-(1->4)-Mur2Ac(oyl-L-Ala-D-isoglutaminyl-L-Lys-D-Ala-D-Ala)-di-trans,octa-cis-undecaprenyl diphosphate + L-glutamate + ADP + phosphate + H(+) [RHEA:57928]
  L-glutamine + H2O = L-glutamate + NH4(+) [RHEA:15889]
Member: lipid II isoglutaminyl synthase (glutamine-hydrolyzing) (EC 6.3.5.13). Genes: murT (SZO_07460, C0MDS8)
  beta-D-GlcNAc-(1->4)-Mur2Ac(oyl-L-Ala-gamma-D-Glu-L-Lys-D-Ala-D-Ala)-di-trans,octa-cis-undecaprenyl diphosphate + L-glutamine + ATP + H2O = beta-D-GlcNAc-(1->4)-Mur2Ac(oyl-L-Ala-D-isoglutaminyl-L-Lys-D-Ala-D-Ala)-di-trans,octa-cis-undecaprenyl diphosphate + L-glutamate + ADP + phosphate + H(+) [RHEA:57928]
  beta-D-GlcNAc-(1->4)-Mur2Ac(oyl-L-Ala-gamma-D-Glu-L-Lys-D-Ala-D-Ala)-di-trans,octa-cis-undecaprenyl diphosphate + ATP = beta-D-GlcNAc-(1->4)-Mur2Ac(oyl-L-Ala-gamma-D-O-P-Glu-L-Lys-D-Ala-D-Ala)-di-trans,octa-cis-undecaprenyl diphosphate + ADP [RHEA:59488]
  beta-D-GlcNAc-(1->4)-Mur2Ac(oyl-L-Ala-gamma-D-O-P-Glu-L-Lys-D-Ala-D-Ala)-di-trans,octa-cis-undecaprenyl diphosphate + NH4(+) = beta-D-GlcNAc-(1->4)-Mur2Ac(oyl-L-Ala-D-isoglutaminyl-L-Lys-D-Ala-D-Ala)-di-trans,octa-cis-undecaprenyl diphosphate + phosphate + H(+) [RHEA:57932]
Other members. Genes: SZO_02750 (C0MG19), SZO_02760 (C0MG20), SZO_04710 (C0MHE5)

Pathway: peptidoglycan biosynthesis (cell wall biogenesis) in Streptococcus equi subsp. zooepidemicus H70.
